Cell division > plastid division > spatial regulation > assembly regulator (PARC6)
Chenopodium quinoa, MapMan bin assignment (MapMan store resource 546)

Identifier: 13.5.2.5
Parent bin: Cell division > plastid division > spatial regulation

Genes assigned to this bin (2):
- aur62008507-ra
- aur62021583-ra
